Organism: Musa acuminata
Source: MapMan bin assignment (PLAZA 5.0)

Oxidoreductase acting on CH-OH group of donor (60):
Ma10_g12960, Ma09_g03430, Ma01_g15510, Ma01_g15500, Ma09_g03420, Ma09_g03470, Ma04_g20820, Ma04_g16360, Ma01_g18090, Ma09_g31400, Ma09_g15160, Ma07_g01200, Ma04_g22660, Ma07_g12200, Ma03_g01840, Ma06_g38950, Ma10_g07290, Ma10_g17990, Ma09_g05880, Ma11_g07490, Ma06_g35980, Ma09_g15150, Ma10_g05920, Ma05_g12010, Ma09_g10270,
Ma03_g07590, Ma11_g22380, Ma03_g07580, Ma07_g13980, Ma08_g29490, Ma05_g04320, Ma08_g27540, Ma01_g15520, Ma10_g05910, Ma02_g17290, Ma03_g24760, Ma02_g25080, Ma10_g13870, Ma04_g37580, Ma05_g12000, Ma09_g01990, Ma09_g03450, Ma05_g18800, Ma03_g24740, Ma04_g24900, Ma01_g18400, Ma09_g03440, Ma06_g22840, Ma09_g27880, Ma04_g31960,
Ma08_g23750, Ma05_g31110, Ma04_g29430, Ma05_g11250, Ma07_g07170, Ma03_g24730, Ma04_g33020, Ma04_g00870, Ma09_g06530, Ma00_g03560

Oxidoreductase acting on diphenol or related substance as donor (45):
Ma01_g13490, Ma01_g22390, Ma02_g01910, Ma03_g01190, Ma03_g09440, Ma03_g09740, Ma03_g16480, Ma03_g17700, Ma03_g21910, Ma03_g22370, Ma04_g04840, Ma04_g20310, Ma04_g20320, Ma04_g34320, Ma04_g36020, Ma05_g04110, Ma05_g07290, Ma05_g11330, Ma05_g15050, Ma05_g22260, Ma05_g28930, Ma05_g30180, Ma06_g35820, Ma06_g35830, Ma06_g36600,
Ma06_g37550, Ma06_g38810, Ma07_g00280, Ma07_g08950, Ma07_g11780, Ma08_g01460, Ma08_g09110, Ma08_g19530, Ma09_g04860, Ma09_g17080, Ma09_g17350, Ma09_g25480, Ma10_g01480, Ma10_g04870, Ma10_g28010, Ma10_g28550, Ma11_g03210, Ma11_g03640, Ma11_g14030, Ma11_g23350

Oxidoreductase acting on peroxide as acceptor (1):
Ma03_g02780

Oxidoreductase acting on single donor with incorporation of molecular oxygen (12):
Ma06_g26870, Ma06_g26890, Ma09_g19140, Ma02_g07800, Ma01_g18040, Ma01_g18060, Ma06_g26850, Ma09_g19130, Ma01_g16400, Ma04_g15360, Ma06_g26840, Ma01_g18020

Oxidoreductase acting on paired donor with incorporation or reduction of molecular oxygen (205):
Ma00_g02940, Ma00_g04350, Ma00_g04360, Ma00_g04770, Ma01_g03120, Ma01_g03330, Ma01_g13430, Ma01_g14620, Ma01_g20660, Ma02_g00530, Ma02_g00540, Ma02_g00550, Ma02_g00560, Ma02_g00570, Ma02_g05270, Ma02_g05390, Ma02_g05400, Ma02_g10440, Ma02_g11960, Ma02_g18780, Ma02_g21040, Ma02_g24940, Ma03_g02700, Ma03_g05380, Ma03_g05390,
Ma03_g05400, Ma03_g07340, Ma03_g08430, Ma03_g08450, Ma03_g09050, Ma03_g10240, Ma03_g10250, Ma03_g10270, Ma03_g10280, Ma03_g12260, Ma03_g15420, Ma03_g17870, Ma03_g18890, Ma03_g20550, Ma03_g21510, Ma03_g22990, Ma03_g24400, Ma03_g26150, Ma03_g28380, Ma03_g32430, Ma03_g32450, Ma03_g32460, Ma03_g32490, Ma03_g32500, Ma04_g02820,
Ma04_g02830, Ma04_g02840, Ma04_g02850, Ma04_g02860, Ma04_g02870, Ma04_g04420, Ma04_g04480, Ma04_g09150, Ma04_g10100, Ma04_g14230, Ma04_g18440, Ma04_g18450, Ma04_g18480, Ma04_g22880, Ma04_g23590, Ma04_g23600, Ma04_g23610, Ma04_g24280, Ma04_g25080, Ma04_g33170, Ma05_g01470, Ma05_g04020, Ma05_g08170, Ma05_g08620, Ma05_g09500,
Ma05_g09520, Ma05_g09540, Ma05_g09880, Ma05_g10120, Ma05_g10130, Ma05_g10140, Ma05_g10240, Ma05_g10250, Ma05_g15580, Ma05_g15590, Ma05_g17150, Ma05_g23350, Ma05_g26350, Ma05_g27330, Ma05_g28100, Ma05_g28110, Ma05_g31690, Ma06_g02650, Ma06_g05140, Ma06_g05150, Ma06_g05160, Ma06_g09940, Ma06_g10250, Ma06_g14390, Ma06_g14400,
Ma06_g15230, Ma06_g16360, Ma06_g17160, Ma06_g19930, Ma06_g19940, Ma06_g22120, Ma06_g23720, Ma06_g32370, Ma06_g32390, Ma06_g32410, Ma06_g32450, Ma06_g32480, Ma06_g32490, Ma06_g32760, Ma06_g34100, Ma06_g34590, Ma06_g36880, Ma07_g06700, Ma07_g08200, Ma07_g08210, Ma07_g15430, Ma07_g16640, Ma07_g18600, Ma07_g18830, Ma07_g18940,
Ma07_g19030, Ma07_g20060, Ma07_g20770, Ma07_g26920, Ma07_g27940, Ma07_g27950, Ma08_g03570, Ma08_g05660, Ma08_g05740, Ma08_g07110, Ma08_g10790, Ma08_g20760, Ma08_g20780, Ma08_g20790, Ma08_g27080, Ma08_g30020, Ma08_g32910, Ma09_g04370, Ma09_g07300, Ma09_g11460, Ma09_g13580, Ma09_g14450, Ma09_g14760, Ma09_g16100, Ma09_g16690,
Ma09_g16760, Ma09_g17380, Ma09_g20940, Ma09_g21150, Ma09_g21210, Ma09_g21670, Ma09_g24490, Ma09_g24510, Ma09_g27250, Ma09_g27270, Ma09_g27300, Ma09_g27340, Ma09_g28500, Ma09_g30190, Ma09_g31160, Ma09_g31180, Ma10_g01130, Ma10_g05270, Ma10_g08690, Ma10_g13300, Ma10_g16720, Ma10_g18170, Ma10_g18180, Ma10_g18190, Ma10_g18210,
Ma10_g18230, Ma10_g27290, Ma10_g28420, Ma11_g00340, Ma11_g01760, Ma11_g03380, Ma11_g03400, Ma11_g04180, Ma11_g04190, Ma11_g04200, Ma11_g04210, Ma11_g04240, Ma11_g04260, Ma11_g04290, Ma11_g04300, Ma11_g04330, Ma11_g04940, Ma11_g06780, Ma11_g11360, Ma11_g11800, Ma11_g12810, Ma11_g14250, Ma11_g19390, Ma11_g22170, Ma11_g24740,
Ma11_g24760, Ma11_g24880, Ma11_g24900, Ma11_g24910, Ma11_g24920

Oxidoreductase acting on CH or CH2 group (1):
Ma03_g01090

Oxidoreductase acting on iron-sulfur protein as donor (2):
Ma04_g34890, Ma04_g38200

Oxidoreductase acting on aldehyde or oxo group of donor (7):
Ma04_g26740, Ma06_g19080, Ma08_g11500, Ma08_g30610, Ma10_g10980, Ma11_g04820, Ma11_g10470

Oxidoreductase acting on CH-CH group of donor (27):
Ma01_g08620 Ma01_g20430 Ma01_g20440 Ma02_g14650 Ma02_g16130 Ma02_g22710 Ma02_g22720 Ma03_g02640 Ma04_g07800 Ma04_g12120 Ma04_g15450 Ma04_g31050 Ma05_g02590 Ma05_g17900 Ma05_g17910 Ma06_g05880 Ma06_g08570 Ma06_g09090 Ma06_g18840 Ma07_g00020 Ma07_g09920 Ma07_g09930 Ma07_g09940 Ma09_g17120 Ma09_g18080
Ma10_g16570 Ma10_g20520

Oxidoreductase acting on CH-NH2 group of donor (5):
Ma00_g05010, Ma02_g24170, Ma06_g08260, Ma06_g13670, Ma10_g16940

Oxidoreductase acting on NADH or NADPH (1):
Ma10_g20850

Oxidoreductase acting on other nitrogenous compound as donor (1):
Ma05_g05570

Oxidoreductase acting on sulfur group of donor (1):
Ma01_g03650

MapMan bin: Enzyme classification > EC_1 oxidoreductases
Identifier: 50.1
Parent bin: Enzyme classification
Child terms with annotated genes: Enzyme classification > EC_1 oxidoreductases > EC_1.1 oxidoreductase acting on CH-OH group of donor (60); Enzyme classification > EC_1 oxidoreductases > EC_1.10 oxidoreductase acting on diphenol or related substance as donor (45); Enzyme classification > EC_1 oxidoreductases > EC_1.11 oxidoreductase acting on peroxide as acceptor (1); Enzyme classification > EC_1 oxidoreductases > EC_1.13 oxidoreductase acting on single donor with incorporation of molecular oxygen (oxygenase) (12); Enzyme classification > EC_1 oxidoreductases > EC_1.14 oxidoreductase acting on paired donor with incorporation or reduction of molecular oxygen (205); Enzyme classification > EC_1 oxidoreductases > EC_1.17 oxidoreductase acting on CH or CH2 group (1); Enzyme classification > EC_1 oxidoreductases > EC_1.18 oxidoreductase acting on iron-sulfur protein as donor (2); Enzyme classification > EC_1 oxidoreductases > EC_1.2 oxidoreductase acting on aldehyde or oxo group of donor (7); Enzyme classification > EC_1 oxidoreductases > EC_1.3 oxidoreductase acting on CH-CH group of donor (27); Enzyme classification > EC_1 oxidoreductases > EC_1.4 oxidoreductase acting on CH-NH2 group of donor (5); Enzyme classification > EC_1 oxidoreductases > EC_1.6 oxidoreductase acting on NADH or NADPH (1); Enzyme classification > EC_1 oxidoreductases > EC_1.7 oxidoreductase acting on other nitrogenous compound as donor (1); Enzyme classification > EC_1 oxidoreductases > EC_1.8 oxidoreductase acting on sulfur group of donor (1)
